Alanine, aspartate and glutamate metabolism - Pseudomonas nunensis
KEGG pathway pnb00250
Organism: Pseudomonas nunensis (Prokaryotes > Bacteria > other Gammaproteobacteria > Pseudomonas)
Projected from a reference pathway through KEGG orthologs, so not all of it need apply to this organism.
Only part of this genome's gene assignments is listed here.
Class: Metabolism > Amino acid metabolism

GABA (gamma-Aminobutyrate) shunt (module M00027, partly present)
Step 1: L-Glutamate => 4-Aminobutanoate. Reaction R00261.
Step 2: 4-Aminobutanoate <=> Succinate semialdehyde. 4-Aminobutanoate + 2-Oxoglutarate <=> Succinate semialdehyde + L-Glutamate (R01648, EC 2.6.1.19). Catalysed by 4-aminobutyrate aminotransferase / (S)-3-amino-2-methylpropionate transaminase / 5-aminovalerate transaminase: NK667_01515, gabT (NK667_09970); 5-aminovalerate/4-aminobutyrate aminotransferase: gabT (NK667_26295).
Step 3: Succinate semialdehyde => Succinate. Succinate semialdehyde + NAD+ + H2O <=> Succinate + NADH + H+ (R00713, EC 1.2.1.16). Catalysed by succinate-semialdehyde dehydrogenase / glutarate-semialdehyde dehydrogenase: NK667_10870, NK667_14750. Alternatively: Succinate semialdehyde + NADP+ + H2O <=> Succinate + NADPH + H+ (R00714, EC 1.2.1.16, 1.2.1.79). Catalysed by succinate-semialdehyde dehydrogenase / glutarate-semialdehyde dehydrogenase: NK667_10870, NK667_14750.

Further reactions
  L-Glutamate <=> Ammonia + 2-Oxoglutarate. L-Glutamate + NADP+ + H2O <=> 2-Oxoglutarate + Ammonia + NADPH + H+ (R00248, EC 1.4.1.13). Catalysed by glutamate synthase (NADPH) large chain: gltB (NK667_25110).
  L-Glutamine + 2-Oxoglutarate => L-Glutamate. 2 L-Glutamate + NADP+ <=> L-Glutamine + 2-Oxoglutarate + NADPH + H+ (R00114, EC 1.4.1.13). Catalysed by glutamate synthase (NADPH) large chain: gltB.
  L-Glutamate => L-Glutamine. ATP + L-Glutamate + Ammonia <=> ADP + Orthophosphate + L-Glutamine (R00253, EC 6.3.1.2). Catalysed by glutamine synthetase: NK667_03040, NK667_07795, NK667_07975, NK667_10615, NK667_20135, glnA (NK667_25455), NK667_28985, NK667_28995.
  L-Glutamine => Ammonia + L-Glutamate. L-Glutamine + H2O <=> L-Glutamate + Ammonia (R00256, EC 3.5.1.2, 6.3.5.5). Catalysed by glutaminase: glsB (NK667_08470); carbamoyl-phosphate synthase large subunit: carB (NK667_23305); carbamoyl-phosphate synthase small subunit: carA (NK667_23310).
  L-Glutamine => Carbamoyl phosphate. 2 ATP + L-Glutamine + HCO3- + H2O <=> 2 ADP + Orthophosphate + L-Glutamate + Carbamoyl phosphate (R00575, EC 6.3.5.5). Catalysed by carbamoyl-phosphate synthase large subunit: carB; carbamoyl-phosphate synthase small subunit: carA.
  L-Glutamine => 5-Phosphoribosylamine. 5-Phosphoribosylamine + Diphosphate + L-Glutamate <=> L-Glutamine + 5-Phospho-alpha-D-ribose 1-diphosphate + H2O (R01072, EC 2.4.2.14). Catalysed by amidophosphoribosyltransferase: purF (NK667_16715).
  (S)-1-Pyrroline-5-carboxylate <=> L-Glutamate. (S)-1-Pyrroline-5-carboxylate + NAD+ + 2 H2O <=> L-Glutamate + NADH + H+ (R00707, EC 1.2.1.88). Catalysed by RHH-type transcriptional regulator, proline utilization regulon repressor / proline dehydrogenase / delta 1-pyrroline-5-carboxylate dehydrogenase: putA (NK667_24900).
  (S)-1-Pyrroline-5-carboxylate <=> L-Glutamate. (S)-1-Pyrroline-5-carboxylate + NADP+ + 2 H2O <=> L-Glutamate + NADPH + H+ (R00708, EC 1.2.1.88). Catalysed by RHH-type transcriptional regulator, proline utilization regulon repressor / proline dehydrogenase / delta 1-pyrroline-5-carboxylate dehydrogenase: putA.
  L-Alanine <=> Pyruvate. L-Alanine + 2-Oxoglutarate <=> Pyruvate + L-Glutamate (R00258, EC 2.6.1.2). Catalysed by alanine-synthesizing transaminase: NK667_04360.
  L-Aspartate <=> Oxaloacetate. L-Aspartate + 2-Oxoglutarate <=> Oxaloacetate + L-Glutamate (R00355, EC 2.6.1.1). Catalysed by aspartate aminotransferase: NK667_06935, NK667_09355, NK667_23430; aspartate aminotransferase: NK667_19445.
  L-Aspartate => Oxaloacetate. L-Aspartate + H2O + Oxygen <=> Oxaloacetate + Ammonia + Hydrogen peroxide (R00357, EC 1.4.3.16). Catalysed by L-aspartate oxidase: nadB (NK667_20330).
  L-Aspartate => Fumarate. L-Aspartate <=> Fumarate + Ammonia (R00490, EC 4.3.1.1). Catalysed by aspartate ammonia-lyase: aspA (NK667_27905).
  N6-(1,2-Dicarboxyethyl)-AMP => Fumarate. N6-(1,2-Dicarboxyethyl)-AMP <=> Fumarate + AMP (R01083, EC 4.3.2.2). Catalysed by adenylosuccinate lyase: purB (NK667_06650).
  L-Aspartate => N-Carbamoyl-L-aspartate. Carbamoyl phosphate + L-Aspartate <=> Orthophosphate + N-Carbamoyl-L-aspartate (R01397, EC 2.1.3.2). Catalysed by aspartate carbamoyltransferase catalytic subunit: NK667_29510.
  N-(L-Arginino)succinate => Fumarate. N-(L-Arginino)succinate <=> Fumarate + L-Arginine (R01086, EC 4.3.2.1). Catalysed by argininosuccinate lyase: argH (NK667_10495), argH (NK667_28600).
